Phenylpropanoid biosynthesis in Mobiluncus curtisii subsp holmesii ATCC 35242
Subsystem of AGORA2 Mobiluncus curtisii subsp holmesii ATCC 35242, a genome-scale metabolic model of Mobiluncus curtisii subsp holmesii ATCC 35242, version 2.01. It holds 4 reactions and 2 genes.
Reactions are grouped by the subsystem they have in other AGORA2 strains.

1. Coniferyl aldehyde:NADP oxidoreductase
   Coniferaldehyde + Water + Nicotinamide adenine dinucleotide phosphate <-> Ferulate + 2 proton + Nicotinamide adenine dinucleotide phosphate - reduced  (cytoplasm)
   Genes: HMPREF0576_RS07635 or WP_004011380.1

2. Coniferyl aldehyde:NAD oxidoreductase
   Coniferaldehyde + Water + Nicotinamide adenine dinucleotide <-> Ferulate + 2 proton + Nicotinamide adenine dinucleotide - reduced  (cytoplasm)
   Genes: WP_004011380.1 or HMPREF0576_RS07635

3. sinapoyl aldehyde:NADP oxidoreductase
   Water + Nicotinamide adenine dinucleotide phosphate + Sinapaldehyde <-> 2 proton + Nicotinamide adenine dinucleotide phosphate - reduced + Sinapate  (cytoplasm)
   Genes: WP_004011380.1 or HMPREF0576_RS07635

4. sinapoyl aldehyde:NAD oxidoreductase
   Water + Nicotinamide adenine dinucleotide + Sinapaldehyde <-> 2 proton + Nicotinamide adenine dinucleotide - reduced + Sinapate  (cytoplasm)
   Genes: WP_004011380.1 or HMPREF0576_RS07635